Dimethylallyl diphosphate biosynthesis in Salinimicrobium sediminis

Class: Isoprenoid biosynthesis. Proteins placed by automatic annotation (unreviewed entries).

Other members. Genes: SAMN06296241_2567 (A0A285X6M1)
